Organism: Sorghum bicolor
Source: MapMan bin assignment (PLAZA 5.0)

CaCA family (14):
LOC110434083, LOC8057212, LOC8059087, LOC8062820, LOC8065335, LOC8066952, LOC8067369, LOC8070185, LOC8071496, LOC8077092, LOC8079091, LOC8079604, LOC8085589, Sobic.003G184800

Family (9):
LOC110430263, LOC110433939, LOC8056839, LOC8057771, LOC8066456, LOC8075373, LOC8081925, LOC8082298, LOC8086468

MapMan bin: Solute transport > carrier-mediated transport > CDF superfamily
Identifier: 24.2.9
Parent bin: Solute transport > carrier-mediated transport
Child terms with annotated genes: Solute transport > carrier-mediated transport > CDF superfamily > CaCA family (14); Solute transport > carrier-mediated transport > CDF superfamily > CDF family (9)
